Biotin metabolism - Solidesulfovibrio magneticus
KEGG pathway dma00780
Organism: Solidesulfovibrio magneticus (Prokaryotes > Bacteria > Thermodesulfobacteriota > Solidesulfovibrio)
Projected from a reference pathway through KEGG orthologs, so not all of it need apply to this organism.
Class: Metabolism > Metabolism of cofactors and vitamins

Biotin (vitamin H or vitamin B7) is the essential cofactor of biotin-dependent carboxylases, such as pyruvate carboxylase and acetyl-CoA carboxylase. Mammals cannot synthesize biotin, while in bacteria, fungi, and plants it is synthesized from pimelate thioester through different pathways. In E. coli and many organisms, pimelate thioester is derived from malonyl-ACP. The pathway starts with the methylation to malonyl-ACP methyl ester, followed by the fatty acid chain elongation cycle to form pimeloyl-ACP methyl ester, which is then demethylated to form pimeloyl-ACP. Pimeloyl-ACP is converted to biotin through the final four steps in the biotin bicyclic ring assembly, which are conserved among biotin-producing organisms. In B. subtilis, biotin is derived from pimeloyl-ACP formed by oxidative cleavage of long-chain acyl-ACPs. Some bacteria synthesize biotin from pimeloyl-CoA derived from pimelate. Biotin is covalently attached to biotin-dependent carboxylase by biotin protein ligase, also known as holocarboxylase synthase in mammals, to form an active holocarboxylase. After degradation of the biotinylated carboxylase into biocytin, it is further degraded by biotinidase to release free biotin, which is recycled in holocarboxylase synthesis. Biotin is catabolized by beta-oxidation of the valeric acid side chain or oxidation of sulfur in the heterocyclic ring.

Biotin biosynthesis, pimeloyl-ACP/CoA => biotin (module M00123, complete in this genome):
1) Pimeloyl-[acyl-carrier protein] => 8-Amino-7-oxononanoate. Pimeloyl-[acyl-carrier protein] + L-Alanine <=> 8-Amino-7-oxononanoate + Acyl-carrier protein + CO2 (R10124, EC 2.3.1.47). Catalysed by 8-amino-7-oxononanoate synthase: bioF (DMR_18980), kbl (DMR_42870).
2) New starting compound: Pimeloyl-CoA => 8-Amino-7-oxononanoate. Pimeloyl-CoA + L-Alanine <=> 8-Amino-7-oxononanoate + CoA + CO2 (R03210, EC 2.3.1.47). Catalysed by 8-amino-7-oxononanoate synthase: bioF, kbl.
3) 8-Amino-7-oxononanoate => 7,8-Diaminononanoate. S-Adenosyl-L-methionine + 8-Amino-7-oxononanoate <=> S-Adenosyl-4-methylthio-2-oxobutanoate + 7,8-Diaminononanoate (R03231, EC 2.6.1.62). Catalysed by adenosylmethionine---8-amino-7-oxononanoate aminotransferase: bioA (DMR_18970).
4) 7,8-Diaminononanoate => Dethiobiotin. ATP + 7,8-Diaminononanoate + CO2 <=> ADP + Orthophosphate + Dethiobiotin (R03182, EC 6.3.3.3). Catalysed by dethiobiotin synthetase: bioD (DMR_18990).
5) Dethiobiotin => Biotin. Dethiobiotin + Sulfur donor + 2 S-Adenosyl-L-methionine + 2 e- + 2 H+ <=> Biotin + 2 L-Methionine + 2 5'-Deoxyadenosine (R01078, EC 2.8.1.6). Catalysed by biotin synthase: DMR_01800, bioB (DMR_33650), DMR_37150.

Pimeloyl-ACP biosynthesis, BioC-BioH pathway, malonyl-ACP => pimeloyl-ACP (module M00572, partly present):
1) Malonyl-[acyl-carrier protein] => Malonyl-[acp] methyl ester. S-Adenosyl-L-methionine + Malonyl-[acyl-carrier protein] <=> S-Adenosyl-L-homocysteine + Malonyl-[acp] methyl ester (R09543, EC 2.1.1.197). Catalysed by malonyl-CoA O-methyltransferase: bioC (DMR_18950).
2) Malonyl-[acp] methyl ester => 3-Ketoglutaryl-[acp] methyl ester. Malonyl-[acp] methyl ester + Malonyl-[acyl-carrier protein] <=> 3-Ketoglutaryl-[acp] methyl ester + CO2 + Acyl-carrier protein (R10115, EC 2.3.1.179). Catalysed by 3-oxoacyl-[acyl-carrier-protein] synthase II: fabF (DMR_39980).
3) 3-Ketoglutaryl-[acp] methyl ester => 3-Hydroxyglutaryl-[acp] methyl ester. 3-Ketoglutaryl-[acp] methyl ester + NADPH + H+ <=> 3-Hydroxyglutaryl-[acp] methyl ester + NADP+ (R10116, EC 1.1.1.100). Catalysed by 3-oxoacyl-[acyl-carrier protein] reductase: DMR_22790, fabG (DMR_39960).
4) 3-Hydroxyglutaryl-[acp] methyl ester => Enoylglutaryl-[acp] methyl ester. 3-Hydroxyglutaryl-[acp] methyl ester <=> Enoylglutaryl-[acp] methyl ester + H2O (R10117, EC 4.2.1.59). Catalysed by 3-hydroxyacyl-[acyl-carrier-protein] dehydratase: fabZ (DMR_38560).
5) Enoylglutaryl-[acp] methyl ester => Glutaryl-[acp] methyl ester. Enoylglutaryl-[acp] methyl ester + NADPH + H+ <=> Glutaryl-[acp] methyl ester + NADP+ (R10118, EC 1.3.1.10). Catalysed by enoyl-[acyl-carrier protein] reductase I: fabI (DMR_26340).
6) Glutaryl-[acp] methyl ester => 3-Ketopimeloyl-[acp] methyl ester. Glutaryl-[acp] methyl ester + Malonyl-[acyl-carrier protein] <=> 3-Ketopimeloyl-[acp] methyl ester + CO2 + Acyl-carrier protein (R10119, EC 2.3.1.179). Catalysed by 3-oxoacyl-[acyl-carrier-protein] synthase II: fabF.
7) 3-Ketopimeloyl-[acp] methyl ester => 3-Hydroxypimeloyl-[acp] methyl ester. 3-Ketopimeloyl-[acp] methyl ester + NADPH + H+ <=> 3-Hydroxypimeloyl-[acp] methyl ester + NADP+ (R10120, EC 1.1.1.100). Catalysed by 3-oxoacyl-[acyl-carrier protein] reductase: DMR_22790, fabG.
8) 3-Hydroxypimeloyl-[acp] methyl ester => Enoylpimeloyl-[acp] methyl ester. 3-Hydroxypimeloyl-[acp] methyl ester <=> Enoylpimeloyl-[acp] methyl ester + H2O (R10121, EC 4.2.1.59). Catalysed by 3-hydroxyacyl-[acyl-carrier-protein] dehydratase: fabZ.
9) Enoylpimeloyl-[acp] methyl ester => Pimeloyl-[acyl-carrier protein] methyl ester. Enoylpimeloyl-[acp] methyl ester + NADPH + H+ <=> Pimeloyl-[acyl-carrier protein] methyl ester + NADP+ (R10122, EC 1.3.1.10). Catalysed by enoyl-[acyl-carrier protein] reductase I: fabI.
10) Pimeloyl-[acyl-carrier protein] methyl ester => Pimeloyl-[acyl-carrier protein]. Reaction R09725. No gene is listed for this step.

Further reactions:
8-Amino-7-(carboxyamino)nonanoate => Dethiobiotin. 8-Amino-7-(carboxyamino)nonanoate + ATP <=> Dethiobiotin + ADP + Orthophosphate (R12934, EC 6.3.3.3). Catalysed by dethiobiotin synthetase: bioD.
Biotin => Biotinyl-5'-AMP. ATP + Biotin <=> Diphosphate + Biotinyl-5'-AMP (R01074, EC 6.3.4.15). Catalysed by BirA family transcriptional regulator, biotin operon repressor / biotin---[acetyl-CoA-carboxylase] ligase: DMR_28120.
Biotinyl-5'-AMP => Holo-[carboxylase]. Biotinyl-5'-AMP + Apo-[carboxylase] <=> AMP + Holo-[carboxylase] (R05145, EC 6.3.4.15). Catalysed by BirA family transcriptional regulator, biotin operon repressor / biotin---[acetyl-CoA-carboxylase] ligase: DMR_28120.

Compounds on the reference map, across all species:
L-Lysine; Urea; Biotin; 7,8-Diaminononanoate; Pimeloyl-CoA; 8-Amino-7-oxononanoate; Malonyl-[acyl-carrier protein]; Biotinyl-CoA; Dethiobiotin; Pimelate; Biocytin; Biotinyl-5'-AMP; Holo-[carboxylase]; Malonyl-[acp] methyl ester; Pimeloyl-[acyl-carrier protein]; Pimeloyl-[acyl-carrier protein] methyl ester; 3-Ketoglutaryl-[acp] methyl ester; 3-Hydroxyglutaryl-[acp] methyl ester; Enoylglutaryl-[acp] methyl ester; Glutaryl-[acp] methyl ester; 3-Ketopimeloyl-[acp] methyl ester; 3-Hydroxypimeloyl-[acp] methyl ester; Enoylpimeloyl-[acp] methyl ester; Bisnorbiotin; Tetranorbiotin; Biotin sulfoxide; Biotin sulfone; Long-chain acyl-[acyl-carrier protein]

Modules complete in this genome:
Biotin biosynthesis, pimeloyl-ACP/CoA => biotin (M00123)
